Lipid and atherosclerosis - Neophocaena asiaeorientalis asiaeorientalis (Yangtze finless porpoise)
KEGG pathway nasi05417
Organism: Neophocaena asiaeorientalis asiaeorientalis (Yangtze finless porpoise) (Eukaryotes > Animals > Mammals > Artiodactyla)
Genes are placed on KEGG's reference pathway by orthology. The organism may not use every step.
Class: Human Diseases > Cardiovascular disease

Atherosclerosis is a chronic inflammatory disease marked by a narrowing of the arteries from lipid-rich plaques present within the walls of arterial blood vessels. It represents the root cause of the majority of cardiovascular diseases (CVDs) and their complications, including conditions such as coronary artery disease, myocardial infarction and stroke.  An elevated level of low density lipoprotein (LDL) cholesterol constitutes a major risk factor for genesis of atherosclerosis. LDL can accumulate within the blood vessel wall and undergo modification by oxidation. Oxidized LDL (oxLDL) leads to endothelial dysfunction leading to expression of adhesion molecules and recruitment of monocyte in subendothelial space. The monocytes proliferate, differentiate into macrophages, and take up the lipoproteins, forming cholesterol-engorged "foam cells." With the time, the foam cells die, leaving a 'necrotic core' of crystalline cholesterol and cell debris. Smooth muscle cells proliferate and migrate into the region, laying down a protective cap over the lesion. Lectin-like oxidized low-density lipoprotein receptor-1 (LOX-1), which mediates the recognition and internalization of oxLDL, is involved in all of these events critical in the pathogenesis of atherosclerosis.

Interactions and regulation (reference wiring, genes placed by orthology)
* Key: -> activation, -| inhibition, => induced expression, =| repressed expression, --- binding, -+- dissociation, ..> indirect effect, -/- lost interaction, ... state change.
* [Protein]-N(epsilon)-(carboxymethyl)lysine/[Protein]-N(epsilon)-(carboxyethyl)lysine/[Protein]-pyrraline -> 112391787 [OLR1]; AGER
* AGER -> Hydrogen peroxide/Superoxide (indirect effect)
* AGER -> the complex of RAC1 + NOX1/CYBB + CYBA + NCF1 + NCF2 + NCF4 (indirect effect)
* the complex of RAC1 + NOX1/CYBB + CYBA + NCF1 + NCF2 + NCF4 -> Hydrogen peroxide/Superoxide
* Hydrogen peroxide/Superoxide -> SRC (indirect effect)
* SRC -> RAC1; CDC42; HRAS/KRAS/NRAS
* SRC -> JAK2 (indirect effect)
* JAK2 -> STAT3 (phosphorylation)
* HRAS/KRAS/NRAS -> MAPK3/MAPK1; MAPK12 group (MAPK12, MAPK11, MAPK14, MAPK13)
* MAPK12 group -> NFKB1/RELA (indirect effect)
* NFKB1/RELA =| NOS3; BCL2
* NFKB1/RELA -> SELE; SELP; ICAM1; VCAM1; 112394151 [CCL2]; CXCL8; MMP9/112394567 [MMP1]/112394563 [MMP3]; FAS; IL1B; IL6; TNF
* MAPK3/MAPK1 -> NFKB1/RELA (indirect effect)
* CDC42 -> MAP2K4/MAP2K7; MAP2K3/MAP2K6
* MAP2K3/MAP2K6 -> MAPK12 group (phosphorylation)
* MAP2K4/MAP2K7 -> MAPK8/MAPK10/MAPK9 (phosphorylation)
* MAPK8/MAPK10/MAPK9 -> FOS/JUN (phosphorylation)
* FOS/JUN => 112394151 [CCL2]; ICAM1; CXCL8
* RAC1 -> MAP2K4/MAP2K7; MAP2K3/MAP2K6
* 112391787 [OLR1] -> ROCK2
* 112391787 [OLR1] --- ARHGEF1
* 112391787 [OLR1] -> MAPK8/MAPK10/MAPK9; PRKCA; the complex of RAC1 + NOX1/CYBB + CYBA + NCF1 + NCF2 + NCF4 (indirect effect)
* ARHGEF1 -> 112394567 [MMP1]; RHOA
* 112394567 [MMP1] -> RHOA
* RHOA -> ROCK2
* ROCK2 -| NOS3 (phosphorylation)
* PRKCA -> POU2F1/POU2F3/POU2F2 (indirect effect)
* POU2F1/POU2F3/POU2F2 => 112391787 [OLR1]; CD40; CD40LG
* POU2F1/POU2F3/POU2F2 =| CYP1A1/CYP2J2
* MAPK8/MAPK10/MAPK9 -| SOD2 (indirect effect)
* PIK3CD group (PIK3CD, PIK3CB, PIK3CA, PIK3R3, PIK3R1, PIK3R2) -> Phosphatidylinositol-3,4,5-trisphosphate
* Phosphatidylinositol-3,4,5-trisphosphate -> AKT3/AKT1/AKT2
* AKT3/AKT1/AKT2 -> BCL2L1; BCL2
* AKT3/AKT1/AKT2 -> NOS3 (phosphorylation)
* AKT3/AKT1/AKT2 -| BAX; BAD (phosphorylation)
* HSPD1 group (HSPD1, HSPA8, HSPA6, HSPA2, HSPA4, HSP90AA1, HSP90AB1, HSP90B1, 112395427 [HSPA1_6_8]) -> TLR2
* TLR2 -> the complex of MYD88 + TIRAP
* NCF1 -> Hydrogen peroxide/Superoxide (indirect effect)
* LBP --- CD14
* CD14 -> TLR4
* TLR4 -> the complex of MYD88 + TIRAP; TICAM2
* TICAM2 -> TICAM1
* TICAM1 -> the complex of TRAF3 + MIB1/MIB2
* the complex of TRAF3 + MIB1/MIB2 -> TANK
* TANK -> the complex of TBK1 + IKBKE
* the complex of TBK1 + IKBKE -> IRF7; IRF3 (phosphorylation)
* IRF7 => IFNB1 group (IFNB1, 112395020 [IFNA], 112395023 [IFNA], 112395027 [IFNA], 112407025 [IFNA])
* IRF3 => IFNB1 group
* LY96 --- TLR4
* MYD88 -> the complex of IRAK1 + TRAF6 + IRAK4
* TRAF6 -> the complex of MAP3K7 + TAB1 + TAB2
* MAP3K7 -> CHUK/IKBKB/IKBKG; MAP2K3/MAP2K6; MAP2K4/MAP2K7 (phosphorylation)
* CHUK/IKBKB/IKBKG phosphorylates NFKBIA
* NFKB1/RELA => SELE; SELP; ICAM1; VCAM1; 112394151 [CCL2]; CXCL8; MMP9/112394567 [MMP1]/112394563 [MMP3]; FAS; IL1B; IL6; TNF
* 112390457 [CD36]/112390458 [CD36] --- LYN
* LYN -> PTK2; VAV1/VAV2/112397808 [VAV]
* VAV1/VAV2/112397808 [VAV] -> RAC1
* RAC1 -> the complex of NOX1/CYBB + CYBA + NCF1 + NCF2 + NCF4
* the complex of PPARG + RXRA/RXRB/RXRG => 112390457 [CD36]/112390458 [CD36]; PPARG
* TLR2/TLR4/TLR6 -> the complex of MYD88 + TIRAP
* TLR2/TLR4/TLR6 -> MAPK3/MAPK1 (indirect effect)
* MAPK3/MAPK1 -> RAP1A/RAP1B/112407608 [RAP1B] (indirect effect)
* RAP1A/RAP1B/112407608 [RAP1B] -> RAC1
* 112391787 [OLR1] -> the complex of NOX1/CYBB + CYBA + NCF1 + NCF2 + NCF4 (indirect effect)
* CYBA -> Hydrogen peroxide/Superoxide
* Hydrogen peroxide/Superoxide -> NFKB1/RELA (indirect effect)
* NFKB1/RELA => CCL5; 112408084 [CCL3]; IL12A/IL12B; NLRP3; IL18; 112391787 [OLR1]
* MYD88 -> the complex of IRAK1 + TRAF6 + IRAK4
* Calcium cation -> CAMK2A group (CAMK2A, CAMK2G, CAMK2D, CAMK2B)
* CAMK2A group -> Hydrogen peroxide (indirect effect)
* TRAF6 -> the complex of MAP3K7 + TAB1 + TAB2
* the complex of MAP3K7 + TAB1 + TAB2 -> CHUK/IKBKB/IKBKG (phosphorylation)
* NFKBIA -+- NFKB1/RELA
* HSPA5 -| ATF6; EIF2AK3; ERN1
* ERN1 -> TRAF2
* TRAF2 -> MAP3K7; MAP3K5; XBP1
* MAP3K5 -> MAPK8/MAPK10/MAPK9 (phosphorylation)
* MAP3K7 -> NFKB1/RELA (indirect effect)
* EIF2AK3 -> EIF2S1
* EIF2S1 -> ATF4
* ATF4 => DDIT3
* DDIT3 => ERO1A
* ERO1A -> ITPR1 (indirect effect)
* CASP1 -> CASP1
* CASP1 -> IL1B; IL18
* TNFSF10 -> TNFRSF10A/112401433 [TNFRSF10A_B]
* TNFRSF10A/112401433 [TNFRSF10A_B] -> CASP8 (indirect effect)
* CASP8 -> CASP6; CASP3; CASP7
* VLDLR -> PIK3CD group
* Phosphatidylinositol-3,4,5-trisphosphate -> PDPK1; PLCB2 group (PLCB2, PLCB3, PLCB1, PLCB4, PLCG1)
* PLCB2 group -> D-myo-Inositol 1,4,5-trisphosphate
* PDPK1 -> AKT3/AKT1/AKT2
* AKT3/AKT1/AKT2 -| GSK3B (phosphorylation)
* GSK3B -| NFATC1/NFATC2/NFATC3 (phosphorylation)
* Calcium cation --- CALM1 group (CALM1, CALM2, CALML6, CALML4, CALM3, 112400993 [CALM], 112407558 [CALM], 112407559 [CALM])
* CALM1 group -> PPP3CA group (PPP3CA, PPP3CB, PPP3CC, PPP3R2)
* PPP3CA group -> NFATC1/NFATC2/NFATC3 (dephosphorylation)
* TNF -> TNFRSF1A
* TNFRSF1A -> CASP8 (indirect effect)
* FASLG -> FAS
* FAS -> CASP8 (indirect effect)
* 112391787 [OLR1] -| BCL2 (indirect effect)
* 112391787 [OLR1] => BAX (indirect effect)
* BCL2 -| BAX
* CYCS group (CYCS, 112391536 [CYC], 112394162 [CYC], 112396438 [CYC], 112403640 [CYC], 112409526 [CYC], 112414113 [CYC]) -> CASP9
* CYCS group --- APAF1
* CASP9 -> CASP6; CASP3; CASP7

Genes
* PIK3CD (112402798): phosphatidylinositol 4,5-bisphosphate 3-kinase catalytic subunit delta isoform isoform X1 [K00922; EC 2.7.1.153]
* PIK3CB (112403325): phosphatidylinositol 4,5-bisphosphate 3-kinase catalytic subunit beta isoform [K00922; EC 2.7.1.153]
* PIK3CA (112406349): LOW QUALITY PROTEIN: phosphatidylinositol 4,5-bisphosphate 3-kinase catalytic subunit alpha isoform [K00922; EC 2.7.1.153]
* PLCG1 (112398380): 1-phosphatidylinositol 4,5-bisphosphate phosphodiesterase gamma-1 isoform X1 [K01116; EC 3.1.4.11]
* CASP1 (112415749): caspase 1 [K01370; EC 3.4.22.36]
* 112394567: matrix metalloproteinase-1 (interstitial collagenase) [K01388; EC 3.4.24.7]
* 112394563: matrix metalloproteinase-3 (stromelysin 1, progelatinase) [K01394; EC 3.4.24.17]
* MMP9 (112400878): matrix metalloproteinase-9 [K01403; EC 3.4.24.35]
* APAF1 (112409026): apoptotic protease-activating factor 1 isoform X1 [K02084]
* BAD (112402326): bcl2-associated agonist of cell death [K02158]
* BAX (112415661): apoptosis regulator BAX [K02159]
* BCL2 (112406137): apoptosis regulator Bcl-2 isoform X1 [K02161]
* CALM1 (112393864): calmodulin-1 [K02183]
* 112400993: calmodulin-like [K02183]
* CALM2 (112405194): calmodulin-2 [K02183]
* 112407558: calmodulin-like [K02183]
* 112407559: calmodulin-like protein 3 [K02183]
* CALML6 (112409928): calmodulin-like protein 6 isoform X1 [K02183]
* CALML4 (112410874): calmodulin-like protein 4 isoform X1 [K02183]
* CALM3 (112415452): calmodulin-3 [K02183]
* CASP3 (112409662): caspase-3 isoform X1 [K02187; EC 3.4.22.56]
* NFKB1 (112393728): nuclear factor NF-kappa-B p105 subunit isoform X1 [K02580]
* PIK3R3 (112400438): phosphatidylinositol 3-kinase regulatory subunit gamma [K02649]
* PIK3R1 (112404930): phosphatidylinositol 3-kinase regulatory subunit alpha isoform X1 [K02649]
* PIK3R2 (112414874): phosphatidylinositol 3-kinase regulatory subunit beta [K02649]
* PRKCA (112410312): protein kinase C alpha type [K02677; EC 2.7.11.13]
* HRAS (112402519): GTPase HRas isoform X1 [K02833]
* GSK3B (112415982): glycogen synthase kinase-3 beta isoform X1 [K03083; EC 2.7.11.26]
* TNF (112395421): tumor necrosis factor [K03156]
* TNFRSF1A (112391694): tumor necrosis factor receptor superfamily member 1A [K03158]
* CD40 (112400901): tumor necrosis factor receptor superfamily member 5 isoform X1 [K03160]
* CD40LG (112409789): CD40 ligand [K03161]
* TRAF2 (112411269): TNF receptor-associated factor 2 [K03173; EC 2.3.2.27]
* TRAF3 (112408757): TNF receptor-associated factor 3 isoform X1 [K03174]
* TRAF6 (112404544): TNF receptor-associated factor 6 isoform X1 [K03175; EC 2.3.2.27]
* EIF2S1 (112401166): eukaryotic translation initiation factor 2 subunit 1 [K03237]
* 112395427: heat shock 70 kDa protein 1-like [K03283]
* HSPA8 (112396820): heat shock cognate 71 kDa protein [K03283]
* HSPA6 (112403898): LOW QUALITY PROTEIN: heat shock 70 kDa protein 6 [K03283]
* HSPD1 (112407873): 60 kDa heat shock protein, mitochondrial [K04077; EC 5.6.1.7]
* HSP90AA1 (112409314): heat shock protein HSP 90-alpha [K04079]
* HSP90AB1 (112413951): heat shock protein HSP 90-beta [K04079]
* PPP3CA (112393713): serine/threonine-protein phosphatase 2B catalytic subunit alpha isoform [K04348; EC 3.1.3.16]
* PPP3CB (112396846): serine/threonine-protein phosphatase 2B catalytic subunit beta isoform isoform X1 [K04348; EC 3.1.3.16]
* PPP3CC (112401437): serine/threonine-protein phosphatase 2B catalytic subunit gamma isoform isoform X1 [K04348; EC 3.1.3.16]
* RAP1A (112413011): ras-related protein Rap-1A isoform X1 [K04353]
* MAPK3 (112399342): mitogen-activated protein kinase 3 [K04371; EC 2.7.11.24]
* MAPK1 (112412232): mitogen-activated protein kinase 1 [K04371; EC 2.7.11.24]
* ATF4 (112394733): cyclic AMP-dependent transcription factor ATF-4 [K04374]
* FOS (112394907): proto-oncogene c-Fos [K04379]
* FASLG (112391613): tumor necrosis factor ligand superfamily member 6 [K04389]
* FAS (112399577): tumor necrosis factor receptor superfamily member 6 isoform X1 [K04390]
* CD14 (112404384): monocyte differentiation antigen CD14 [K04391]
* RAC1 (112399896): ras-related C3 botulinum toxin substrate 1 [K04392]
* CDC42 (112414286): cell division control protein 42 homolog [K04393]
* CASP6 (112397672): caspase 6 [K04396; EC 3.4.22.59]
* CASP7 (112406937): caspase-7 isoform X1 [K04397; EC 3.4.22.60]
* CASP8 (112407903): caspase-8 isoform X1 [K04398; EC 3.4.22.61]
* CASP9 (112402819): caspase-9 [K04399; EC 3.4.22.62]
* TAB1 (112410769): TGF-beta-activated kinase 1 and MAP3K7-binding protein 1 isoform X1 [K04403]
* TAB2 (112401606): TGF-beta-activated kinase 1 and MAP3K7-binding protein 2 [K04404]
* MAP3K5 (112409119): mitogen-activated protein kinase kinase kinase 5 isoform X1 [K04426; EC 2.7.11.25]
* MAP3K7 (112390747): mitogen-activated protein kinase kinase kinase 7 isoform X1 [K04427; EC 2.7.11.25]
* MAP2K4 (112404578): dual specificity mitogen-activated protein kinase kinase 4 [K04430; EC 2.7.12.2]
* MAP2K7 (112400298): dual specificity mitogen-activated protein kinase kinase 7 [K04431; EC 2.7.12.2]
* MAP2K3 (112404892): dual specificity mitogen-activated protein kinase kinase 3 [K04432; EC 2.7.12.2]
* MAP2K6 (112410464): dual specificity mitogen-activated protein kinase kinase 6 [K04433; EC 2.7.12.2]
* MAPK8 (112395723): mitogen-activated protein kinase 8 isoform X1 [K04440; EC 2.7.11.24]
* MAPK10 (112412478): mitogen-activated protein kinase 10 isoform X1 [K04440; EC 2.7.11.24]
* MAPK9 (112413113): mitogen-activated protein kinase 9 isoform X1 [K04440; EC 2.7.11.24]
* MAPK12 (112394646): mitogen-activated protein kinase 12 isoform X1 [K04441; EC 2.7.11.24]
* MAPK11 (112394700): mitogen-activated protein kinase 11 [K04441; EC 2.7.11.24]
* MAPK14 (112413792): mitogen-activated protein kinase 14 isoform X1 [K04441; EC 2.7.11.24]
* MAPK13 (112413934): mitogen-activated protein kinase 13 isoform X1 [K04441; EC 2.7.11.24]
* NFATC1 (112406136): nuclear factor of activated T-cells, cytoplasmic 1 [K04446]
* JAK2 (112392497): tyrosine-protein kinase JAK2 [K04447; EC 2.7.10.2]
* JUN (112407080): LOW QUALITY PROTEIN: transcription factor AP-1 [K04448]
* TP53 (112401891): cellular tumor antigen p53 [K04451]
* DDIT3 (112394394): DNA damage-inducible transcript 3 protein [K04452]
* AKT3 (112405757): RAC-gamma serine/threonine-protein kinase isoform X1 [K04456; EC 2.7.11.1]
* AKT1 (112408453): RAC-alpha serine/threonine-protein kinase [K04456; EC 2.7.11.1]
* AKT2 (112415459): RAC-beta serine/threonine-protein kinase [K04456; EC 2.7.11.1]
* CHUK (112392983): inhibitor of nuclear factor kappa-B kinase subunit alpha isoform X1 [K04467; EC 2.7.11.10]
* RHOA (112395211): transforming protein RhoA [K04513]
* CAMK2A (112391103): calcium/calmodulin-dependent protein kinase type II subunit alpha [K04515; EC 2.7.11.17]
* CAMK2G (112396793): calcium/calmodulin-dependent protein kinase type II subunit gamma isoform X1 [K04515; EC 2.7.11.17]
* CAMK2D (112400110): calcium/calmodulin-dependent protein kinase type II subunit delta [K04515; EC 2.7.11.17]
* CAMK2B (112401050): calcium/calmodulin-dependent protein kinase type II subunit beta [K04515; EC 2.7.11.17]
* IL1B (112398981): interleukin-1 beta [K04519]
* SOD2 (112401580): superoxide dismutase [Mn], mitochondrial isoform X1 [K04564; EC 1.15.1.1]
* BCL2L1 (112398447): bcl-2-like protein 1 isoform X1 [K04570]
* STAT3 (112399936): signal transducer and activator of transcription 3 isoform X1 [K04692]
* TNFSF10 (112396901): tumor necrosis factor ligand superfamily member 10 [K04721]
* 112401433: tumor necrosis factor receptor superfamily member 10B-like [K04722]
* TNFRSF10A (112401434): tumor necrosis factor receptor superfamily member 10A isoform X1 [K04722]
* MYD88 (112407416): myeloid differentiation primary response protein MyD88 [K04729]
* IRAK1 (112406760): interleukin-1 receptor-associated kinase 1 [K04730; EC 2.7.11.1]
* IRAK4 (112396652): interleukin-1 receptor-associated kinase 4 isoform X1 [K04733; EC 2.7.11.1]
* NFKBIA (112411167): NF-kappa-B inhibitor alpha [K04734]
* RELA (112402272): transcription factor p65 [K04735]
* ITPR1 (112400978): inositol 1,4,5-trisphosphate receptor type 1 isoform X1 [K04958]
* LBP (112398613): lipopolysaccharide-binding protein [K05399]
* LY96 (112413703): lymphocyte antigen 96 [K05400]
* TIRAP (112396829): toll/interleukin-1 receptor domain-containing adapter protein [K05403]
* IL6 (112395338): interleukin-6 [K05405]
* IL12A (112406240): interleukin-12 subunit alpha [K05406]
* 112408084: C-C motif chemokine 3-like [K05408]
* TICAM2 (112398647): TIR domain-containing adapter molecule 2 [K05409]
* TBK1 (112394248): serine/threonine-protein kinase TBK1 [K05410; EC 2.7.11.10]
* IRF3 (112415465): interferon regulatory factor 3 [K05411]
* 112395020: interferon alpha-1-like [K05414]
* 112395023: interferon alpha-1-like [K05414]
* 112395027: interferon alpha-1-like [K05414]
* 112407025: interferon alpha-1-like [K05414]
* IFNB1 (112407026): interferon beta [K05415]
* IL12B (112415192): interleukin-12 subunit beta [K05425]
* IL18 (112405739): interleukin 18 [K05482]
* NFE2L2 (112391513): nuclear factor erythroid 2-related factor 2 isoform X1 [K05638]
* ABCA1 (112405299): ATP-binding cassette, subfamily A (ABC1), member 1 [K05641]
* ABCG1 (112408634): ATP-binding cassette, subfamily G (WHITE), member 1 [K05679]
* SRC (112398489): proto-oncogene tyrosine-protein kinase Src [K05704; EC 2.7.10.2]
* PTK2 (112397030): focal adhesion kinase 1 isoform X1 [K05725; EC 2.7.10.2]
* 112397808: guanine nucleotide exchange factor VAV3-like [K05730]
* VAV1 (112400141): proto-oncogene vav isoform X1 [K05730]
* VAV2 (112411268): guanine nucleotide exchange factor VAV2 [K05730]
* TICAM1 (112400342): TIR domain-containing adapter molecule 1 [K05842]
* LYN (112398227): tyrosine-protein kinase Lyn isoform X1 [K05854; EC 2.7.10.2]
* PLCB2 (112391181): 1-phosphatidylinositol 4,5-bisphosphate phosphodiesterase beta-2 isoform X1 [K05858; EC 3.1.4.11]
* PLCB3 (112402291): 1-phosphatidylinositol 4,5-bisphosphate phosphodiesterase beta-3 [K05858; EC 3.1.4.11]
* PLCB1 (112412530): 1-phosphatidylinositol 4,5-bisphosphate phosphodiesterase beta-1 [K05858; EC 3.1.4.11]
* PLCB4 (112412538): 1-phosphatidylinositol 4,5-bisphosphate phosphodiesterase beta-4 [K05858; EC 3.1.4.11]
* 112390457: platelet glycoprotein 4 [K06259]
* 112390458: platelet glycoprotein 4-like isoform X1 [K06259]
* PPP3R2 (112392624): LOW QUALITY PROTEIN: calcineurin subunit B type 2 [K06268]
* PDPK1 (112409350): 3-phosphoinositide-dependent protein kinase 1 isoform X1 [K06276; EC 2.7.11.1]
* ICAM1 (112400273): intercellular adhesion molecule 1 [K06490]
* SELE (112398046): E-selectin isoform X1 [K06494]
* SELP (112398038): P-selectin isoform X1 [K06496]
* VCAM1 (112403700): vascular cell adhesion protein 1 [K06527]
* IKBKB (112413114): inhibitor of nuclear factor kappa-B kinase subunit beta isoform X1 [K07209; EC 2.7.11.10]
* IKBKG (112400454): NF-kappa-B essential modulator isoform X1 [K07210]
* IKBKE (112403510): inhibitor of nuclear factor kappa-B kinase subunit epsilon isoform X1 [K07211; EC 2.7.11.10]
* CYP1A1 (112410978): cytochrome P450 family 1 subfamily A1 [K07408; EC 1.14.14.1]
* CYP2J2 (112407074): cytochrome P450 family 2 subfamily J [K07418; EC 1.14.14.1, 1.14.14.73, 1.14.14.74, 1.14.14.75]
* KRAS (112391643): GTPase KRas isoform X1 [K07827]
* NRAS (112413065): GTPase NRas [K07828]
* RAP1B (112393952): LOW QUALITY PROTEIN: ras-related protein Rap-1b [K07836]
* 112407608: ras-related protein Rap-1b-like [K07836]
* NOX1 (112400678): LOW QUALITY PROTEIN: NADPH oxidase 1 [K08008]
* CYBA (112393500): cytochrome b-245 light chain [K08009]
* NCF2 (112391168): neutrophil cytosol factor 2 isoform X1 [K08010]
* NCF1 (112401116): neutrophil cytosol factor 1 isoform X1 [K08011]
* NCF4 (112410773): neutrophil cytosolic factor 4 [K08012]
* RXRA (112411563): retinoic acid receptor RXR-alpha [K08524]
* RXRB (112413837): retinoic acid receptor RXR-beta isoform X1 [K08525]
* RXRG (112397710): retinoic acid receptor RXR-gamma isoform X1 [K08526]
* PPARG (112396459): peroxisome proliferator-activated receptor gamma isoform X1 [K08530]
* 112391536: cytochrome c 2 [K08738]
* 112394162: cytochrome c-like [K08738]
* 112396438: cytochrome c-like [K08738]
* 112403640: LOW QUALITY PROTEIN: cytochrome c-like [K08738]
* CYCS (112406320): cytochrome c [K08738]
* 112409526: cytochrome c-like [K08738]
* 112414113: LOW QUALITY PROTEIN: cytochrome c-like [K08738]
* APOA1 (112403983): apolipoprotein A-I [K08757]
* APOA4 (112403988): apolipoprotein A-IV [K08760]
* 112391787: oxidised low-density lipoprotein receptor 1 [K08763]
* ERN1 (112410245): serine/threonine-protein kinase/endoribonuclease IRE1 [K08852; EC 2.7.11.1, 3.1.26.-]
* EIF2AK3 (112398926): eukaryotic translation initiation factor 2-alpha kinase 3 isoform X1 [K08860; EC 2.7.11.1]
* XBP1 (112415136): LOW QUALITY PROTEIN: X-box-binding protein 1 [K09027]
* ATF6 (112403903): cyclic AMP-dependent transcription factor ATF-6 alpha [K09054]
* POU2F1 (112398061): POU domain, class 2, transcription factor 1 isoform X1 [K09364]
* POU2F3 (112411046): POU domain, class 2, transcription factor 3 [K09364]
* POU2F2 (112415637): POU domain, class 2, transcription factor 2 isoform X1 [K09364]
* IRF7 (112402386): interferon regulatory factor 7 [K09447]
* HSP90B1 (112391039): endoplasmin [K09487]
* HSPA4 (112401381): heat shock 70kDa protein 4 [K09489]
* HSPA5 (112411399): endoplasmic reticulum chaperone BiP [K09490; EC 5.6.1.10]
* CXCL8 (112405659): interleukin-8 [K10030]
* TLR2 (112407985): toll-like receptor 2 [K10159]
* TLR4 (112411200): toll-like receptor 4 isoform X1 [K10160]
* TLR6 (112390662): toll-like receptor 6 [K10169]
* MIB1 (112408316): E3 ubiquitin-protein ligase mind-bomb [K10645; EC 2.3.2.27]
* MIB2 (112409930): E3 ubiquitin-protein ligase mind-bomb [K10645; EC 2.3.2.27]
* ERO1A (112392858): ERO1-like protein alpha [K10950; EC 1.8.4.-]
* ARHGEF1 (112415367): Rho guanine nucleotide exchange factor 1 [K12330]
* LDLR (112400246): low-density lipoprotein receptor [K12473]
* CCL5 (112408067): C-C motif chemokine 5 [K12499]
* TANK (112393562): TRAF family member-associated NF-kappa-B activator [K12650]
* NLRP3 (112406183): NACHT, LRR and PYD domains-containing protein 3 [K12800]
* NOS3 (112405905): nitric oxide synthase, endothelial [K13242; EC 1.14.13.39]
* APOB (112401504): apolipoprotein B-100 [K14462]
* 112394151: C-C motif chemokine 2 [K14624]
* NFATC2 (112403017): nuclear factor of activated T-cells, cytoplasmic 2 isoform X1 [K17332]
* NFATC3 (112392227): nuclear factor of activated T-cells, cytoplasmic 3 isoform X1 [K17333]
* ROCK2 (112394771): rho-associated protein kinase 2 isoform X1 [K17388; EC 2.7.11.39]
* AGER (112395381): advanced glycosylation end product-specific receptor isoform X1 [K19722]
* VLDLR (112392511): very low-density lipoprotein receptor [K20053]
* CYBB (112414233): cytochrome b-245 heavy chain isoform X1 [K21421; EC 1.-.-.-]
* HSPA2 (112403411): heat shock 70kDa protein 2 [K26598]
